L-valine degradation in Photobacterium aphoticum

Class: Amino-acid degradation. Proteins placed by automatic annotation (unreviewed entries).

Member: 3-hydroxyisobutyrate dehydrogenase (EC 1.1.1.31). Genes: ABT58_05890 (A0A0J1GQA0)
  3-hydroxy-2-methylpropanoate + NAD(+) = 2-methyl-3-oxopropanoate + NADH + H(+) [RHEA:17681]
